# Protein homeostasis > autophagy > phagophore expansion > ATG8-phosphatidylethanolamine conjugation system > ubiquitin-fold protein (ATG8)

Organism: Vanilla planifolia
Source: MapMan bin assignment (PLAZA 5.0)

Genes assigned to this bin (9):
HPP92_011148, HPP92_012814, HPP92_014480, HPP92_016291, HPP92_016310, HPP92_016514, HPP92_017300, HPP92_027191, HPP92_027637

Identifier: 19.3.3.4.1
Parent bin: Protein homeostasis > autophagy > phagophore expansion > ATG8-phosphatidylethanolamine conjugation system
